Organism: Abyssibacter profundi. Proteins placed by automatic annotation (unreviewed entries).

Member: 3-hydroxyisobutyrate dehydrogenase (EC 1.1.1.31). Genes: mmsB (DEH80_11370, A0A363UJZ6)
  3-hydroxy-2-methylpropanoate + NAD(+) = 2-methyl-3-oxopropanoate + NADH + H(+) [RHEA:17681]

Pathway: L-valine degradation (amino-acid degradation) in Abyssibacter profundi.
